Organism: Corynebacterium kutscheri. Proteins placed by automatic annotation (unreviewed entries).

Sub-pathway: L-histidine from 5-phospho-alpha-D-ribose 1-diphosphate
Step 1 of 9: ATP phosphoribosyltransferase (EC 2.4.2.17). Genes: hisG (UL82_05235, A0A0F6R1T1)
  1-(5-phospho-beta-D-ribosyl)-ATP + diphosphate = 5-phospho-alpha-D-ribose 1-diphosphate + ATP [RHEA:18473]
Step 2 of 9: phosphoribosyl-ATP diphosphatase (EC 3.6.1.31). Genes: UL82_05240 (A0A0F6TDS7)
  1-(5-phospho-beta-D-ribosyl)-ATP + H2O = 1-(5-phospho-beta-D-ribosyl)-5'-AMP + diphosphate + H(+) [RHEA:22828]
Step 3 of 9: phosphoribosyl-AMP cyclohydrolase (EC 3.5.4.19); phosphoribosyl-ATP diphosphatase (EC 3.6.1.31). Genes: hisI (UL82_06740, A0A0F6R2A4)
  1-(5-phospho-beta-D-ribosyl)-5'-AMP + H2O = 1-(5-phospho-beta-D-ribosyl)-5-[(5-phospho-beta-D-ribosylamino)methylideneamino]imidazole-4-carboxamide [RHEA:20049]
  1-(5-phospho-beta-D-ribosyl)-ATP + H2O = 1-(5-phospho-beta-D-ribosyl)-5'-AMP + diphosphate + H(+) [RHEA:22828]
Step 4 of 9: 1-(5-phosphoribosyl)-5-[(5-phosphoribosylamino)methylideneamino]imidazole-4-carboxamide isomerase (EC 5.3.1.16). Genes: hisA (UL82_06755, A0A0F6TD86)
  1-(5-phospho-beta-D-ribosyl)-5-[(5-phospho-beta-D-ribosylamino)methylideneamino]imidazole-4-carboxamide = 5-[(5-phospho-1-deoxy-D-ribulos-1-ylimino)methylamino]-1-(5-phospho-beta-D-ribosyl)imidazole-4-carboxamide [RHEA:15469]
Step 5 of 9: imidazole glycerol-phosphate synthase (EC 4.3.2.10). Genes: hisF (UL82_06745, A0A0F6TDT5)
  5-[(5-phospho-1-deoxy-D-ribulos-1-ylimino)methylamino]-1-(5-phospho-beta-D-ribosyl)imidazole-4-carboxamide + L-glutamine = D-erythro-1-(imidazol-4-yl)glycerol 3-phosphate + 5-amino-1-(5-phospho-beta-D-ribosyl)imidazole-4-carboxamide + L-glutamate + H(+) [RHEA:24793]
Step 5 of 9: imidazole glycerol-phosphate synthase (EC 4.3.2.10); glutaminase (EC 3.5.1.2). Genes: hisH (UL82_06760, A0A0F6R048)
  5-[(5-phospho-1-deoxy-D-ribulos-1-ylimino)methylamino]-1-(5-phospho-beta-D-ribosyl)imidazole-4-carboxamide + L-glutamine = D-erythro-1-(imidazol-4-yl)glycerol 3-phosphate + 5-amino-1-(5-phospho-beta-D-ribosyl)imidazole-4-carboxamide + L-glutamate + H(+) [RHEA:24793]
  L-glutamine + H2O = L-glutamate + NH4(+) [RHEA:15889]
Step 6 of 9: imidazoleglycerol-phosphate dehydratase (EC 4.2.1.19). Genes: hisB (UL82_06775, A0A0F6R0V9)
  D-erythro-1-(imidazol-4-yl)glycerol 3-phosphate = 3-(imidazol-4-yl)-2-oxopropyl phosphate + H2O [RHEA:11040]
Step 7 of 9: histidinol-phosphate transaminase (EC 2.6.1.9). Genes: pat (UL82_00420, A0A0F6TCG8), hisC (UL82_06780, A0A0F6TDR9)
  L-histidinol phosphate + 2-oxoglutarate = 3-(imidazol-4-yl)-2-oxopropyl phosphate + L-glutamate [RHEA:23744]
Step 8 of 9: histidinol-phosphatase (EC 3.1.3.15). Genes: hisN (UL82_08880, A0A0F6R2Y8)
  L-histidinol phosphate + H2O = L-histidinol + phosphate [RHEA:14465]
Step 9 of 9: histidinol dehydrogenase (EC 1.1.1.23). Genes: hisD (UL82_06785, A0A0F6R052)
  L-histidinol + 2 NAD(+) + H2O = L-histidine + 2 NADH + 3 H(+) [RHEA:20641]

Pathway: L-histidine biosynthesis (amino-acid biosynthesis) in Corynebacterium kutscheri.
